A KEGG organism pathway
Organism: Halobacteriovorax sp. BALOs_7 (Prokaryotes > Bacteria > Bdellovibrionota > Halobacteriovorax)
Derived from the reference map by orthology, which does not show that the pathway is active here.

## Reaction sequence 1 (genes listed for only part of it)
Step 1: D-Glucose 1-phosphate => dTDP-glucose. dTTP + D-Glucose 1-phosphate <=> Diphosphate + dTDP-glucose (R02328, EC 2.7.7.24). Catalysed by glucose-1-phosphate thymidylyltransferase: BALOs_0025.
Step 2: dTDP-glucose => dTDP-4-oxo-6-deoxy-D-glucose. dTDP-glucose <=> dTDP-4-oxo-6-deoxy-D-glucose + H2O (R06513, EC 4.2.1.46). Catalysed by dTDP-glucose 4,6-dehydratase: BALOs_0024, BALOs_1867.
Step 3: dTDP-4-oxo-6-deoxy-D-glucose => dTDP-4-dehydro-beta-L-rhamnose. Reaction R06514. No gene is listed for this step.
Step 4: dTDP-4-dehydro-beta-L-rhamnose => dTDP-L-rhamnose. dTDP-L-rhamnose + NADP+ <=> dTDP-4-dehydro-beta-L-rhamnose + NADPH + H+ (R02777, EC 1.1.1.133). Catalysed by dTDP-4-dehydrorhamnose reductase: rfbD (BALOs_0186).

## Further reactions
D-Glucose 1-phosphate <=> D-Glucose 6-phosphate (R08639, EC 5.4.2.2). Catalysed by phosphoglucomutase: pgm (BALOs_1105).
1D-myo-Inositol 3-phosphate => myo-Inositol. 1D-myo-Inositol 3-phosphate + H2O <=> myo-Inositol + Orthophosphate (R01187, EC 3.1.3.25). Catalysed by myo-inositol-1(or 4)-monophosphatase: BALOs_0467.

Name of this pathway: Streptomycin biosynthesis - Halobacteriovorax sp. BALOs_7
KEGG pathway hax00521
Class: Metabolism > Biosynthesis of other secondary metabolites

Streptomycin is an aminocyclitol-aminoglycoside antibiotic produced by Streptomyces griseus. Streptomycin consists of aminocyclitol (streptidine), 6-deoxyhexose (streptose), and N-methyl-L-glucosamine moieties, which are formed by independent biosynthetic pathways. All of the moieties are derived from D-glucose. The streptidine moiety is synthesized via myo-inositol, which is then oxidized at C-1 and transaminated to give scyllo-inosamine. After phosphorylation, the compound is transamidinated by arginine. The same procedure is repeated at the C-3 position. The streptose moiety is made from D-glucose via a dTDP-glucose pathway. The exact biosynthetic route for the N-methyl-L-glucosamine moiety is unknown, though the biosynthetic gene cluster have been proposed.
